UMP biosynthesis via salvage pathway in Odobenus rosmarus divergens

Class: Pyrimidine metabolism. Proteins placed by automatic annotation (unreviewed entries).

Sub-pathway: UMP from uridine
Step 1 of 1: uridine/cytidine kinase (EC 2.7.1.48). Genes: UCK1 (A0A2U3VDI9), UCK2 (A0A2U3WI00)
  uridine + ATP = UMP + ADP + H(+) [RHEA:16825]
  cytidine + ATP = CMP + ADP + H(+) [RHEA:24674]
Step 1 of 1: uridine/cytidine kinase (EC 2.7.1.48). Genes: UCK1 (A0A2U3VD23), UCKL1 (A0A2U3WMD9)
  cytidine + ATP = CMP + ADP + H(+) [RHEA:24674]
  uridine + ATP = UMP + ADP + H(+) [RHEA:16825]

Sub-pathway: uracil from uridine (phosphorylase route)
Step 1 of 1: uridine phosphorylase (EC 2.4.2.3); pyrimidine-nucleoside phosphorylase (EC 2.4.2.2). Genes: UPP1 (A0A2U3W166)
  uridine + phosphate = alpha-D-ribose 1-phosphate + uracil [RHEA:24388]
